Dimethylallyl diphosphate biosynthesis in Selaginella moellendorffii

Class: Isoprenoid biosynthesis. Proteins placed by automatic annotation (unreviewed entries).

Other members. Genes: SELMODRAFT_139849 (D8QMV6), SELMODRAFT_144395 (D8R7C4)
